# Valine, leucine and isoleucine degradation - Sphingomonas alpina
KEGG pathway spap00280
Organism: Sphingomonas alpina (Prokaryotes > Bacteria > Alphaproteobacteria > Sphingomonas)
Projected from a reference pathway through KEGG orthologs, so not all of it need apply to this organism.
Class: Metabolism > Amino acid metabolism

[Propanoyl-CoA metabolism, propanoyl-CoA => succinyl-CoA (module M00741, complete in this genome)]
Step 1: Propanoyl-CoA => (S)-Methylmalonyl-CoA. ATP + Propanoyl-CoA + HCO3- <=> ADP + Orthophosphate + (S)-Methylmalonyl-CoA (R01859, EC 6.4.1.3). Catalysed by propionyl-CoA carboxylase alpha subunit: H3Z74_14050; propionyl-CoA carboxylase beta subunit: H3Z74_14100.
Step 2: (S)-Methylmalonyl-CoA <=> (R)-Methylmalonyl-CoA. (R)-Methylmalonyl-CoA <=> (S)-Methylmalonyl-CoA (R02765, EC 5.1.99.1). Catalysed by methylmalonyl-CoA/ethylmalonyl-CoA epimerase: mce (H3Z74_14090).
Step 3: (R)-Methylmalonyl-CoA <=> Succinyl-CoA (R00833, EC 5.4.99.2). Catalysed by methylmalonyl-CoA mutase: scpA (H3Z74_14070).

[Leucine degradation, leucine => acetoacetate + acetyl-CoA (module M00036, partly present)]
Step 1: L-Leucine <=> 4-Methyl-2-oxopentanoate. L-Leucine + 2-Oxoglutarate <=> 4-Methyl-2-oxopentanoate + L-Glutamate (R01090, EC 2.6.1.42). Catalysed by branched-chain amino acid aminotransferase: H3Z74_11725.
Step 2: 4-Methyl-2-oxopentanoate + Enzyme N6-(lipoyl)lysine => [Dihydrolipoyllysine-residue (2-methylpropanoyl)transferase] S-(3-methylbutanoyl)dihydrolipoyllysine. 4-Methyl-2-oxopentanoate + Thiamin diphosphate <=> 3-Methyl-1-hydroxybutyl-ThPP + CO2 (R07601, EC 1.2.4.4). Catalysed by 2-oxoisovalerate dehydrogenase E1 component subunit alpha: H3Z74_19185; 2-oxoisovalerate dehydrogenase E1 component subunit beta: H3Z74_19180. Then: 3-Methyl-1-hydroxybutyl-ThPP + Enzyme N6-(lipoyl)lysine <=> [Dihydrolipoyllysine-residue (2-methylpropanoyl)transferase] S-(3-methylbutanoyl)dihydrolipoyllysine + Thiamin diphosphate (R07602, EC 1.2.4.4). Catalysed by 2-oxoisovalerate dehydrogenase E1 component subunit alpha: H3Z74_19185; 2-oxoisovalerate dehydrogenase E1 component subunit beta: H3Z74_19180.
Step 3: [Dihydrolipoyllysine-residue (2-methylpropanoyl)transferase] S-(3-methylbutanoyl)dihydrolipoyllysine => 3-Methylbutanoyl-CoA + Enzyme N6-(dihydrolipoyl)lysine. 3-Methylbutanoyl-CoA + Enzyme N6-(dihydrolipoyl)lysine <=> CoA + [Dihydrolipoyllysine-residue (2-methylpropanoyl)transferase] S-(3-methylbutanoyl)dihydrolipoyllysine (R04097, EC 2.3.1.168). Catalysed by 2-oxoisovalerate dehydrogenase E2 component (dihydrolipoyl transacylase): H3Z74_19175.
Step 4: Enzyme N6-(dihydrolipoyl)lysine => Enzyme N6-(lipoyl)lysine. Enzyme N6-(dihydrolipoyl)lysine + NAD+ <=> Enzyme N6-(lipoyl)lysine + NADH + H+ (R07618, EC 1.8.1.4). Catalysed by dihydrolipoyl dehydrogenase: lpdA (H3Z74_11315), lpdA (H3Z74_13850).
Step 5: From the product of step 3: 3-Methylbutanoyl-CoA => 3-Methylcrotonyl-CoA. 3-Methylbutanoyl-CoA + FAD <=> 3-Methylcrotonyl-CoA + FADH2 (R04095, EC 1.3.8.4, 1.3.8.7). Catalysed by acyl-CoA dehydrogenase: H3Z74_06285, H3Z74_11000, H3Z74_19195; isovaleryl-CoA dehydrogenase: H3Z74_11700.
Step 6: 3-Methylcrotonyl-CoA => 3-Methylglutaconyl-CoA. ATP + 3-Methylcrotonyl-CoA + HCO3- <=> ADP + Orthophosphate + 3-Methylglutaconyl-CoA (R04138, EC 6.4.1.4). Catalysed by 3-methylcrotonyl-CoA carboxylase alpha subunit: H3Z74_13100; 3-methylcrotonyl-CoA carboxylase beta subunit: H3Z74_13080.
Step 7: 3-Methylglutaconyl-CoA <=> (S)-3-Hydroxy-3-methylglutaryl-CoA. Reaction R02085. No gene is listed for this step.
Step 8: (S)-3-Hydroxy-3-methylglutaryl-CoA => Acetoacetate. (S)-3-Hydroxy-3-methylglutaryl-CoA <=> Acetyl-CoA + Acetoacetate (R01360, EC 4.1.3.4). Catalysed by hydroxymethylglutaryl-CoA lyase: H3Z74_17970.

[Further reactions]
* L-Leucine <=> 4-Methyl-2-oxopentanoate. L-Leucine + H2O + NAD+ <=> 4-Methyl-2-oxopentanoate + Ammonia + NADH + H+ (R01088, EC 1.4.1.9). Catalysed by leucine dehydrogenase: H3Z74_07150, H3Z74_14985.
* 3-Methyl-2-oxobutanoic acid + Thiamin diphosphate => 2-Methyl-1-hydroxypropyl-ThPP. 3-Methyl-2-oxobutanoic acid + Thiamin diphosphate <=> 2-Methyl-1-hydroxypropyl-ThPP + CO2 (R07599, EC 1.2.4.4). Catalysed by 2-oxoisovalerate dehydrogenase E1 component subunit alpha: H3Z74_19185; 2-oxoisovalerate dehydrogenase E1 component subunit beta: H3Z74_19180.
* 2-Methyl-1-hydroxypropyl-ThPP + Enzyme N6-(lipoyl)lysine <=> [Dihydrolipoyllysine-residue (2-methylpropanoyl)transferase] S-(2-methylpropanoyl)dihydrolipoyllysine + Thiamin diphosphate (R07600, EC 1.2.4.4). Catalysed by 2-oxoisovalerate dehydrogenase E1 component subunit alpha: H3Z74_19185; 2-oxoisovalerate dehydrogenase E1 component subunit beta: H3Z74_19180.
* (S)-3-Methyl-2-oxopentanoic acid + Thiamin diphosphate => 2-Methyl-1-hydroxybutyl-ThPP. (S)-3-Methyl-2-oxopentanoic acid + Thiamin diphosphate <=> 2-Methyl-1-hydroxybutyl-ThPP + CO2 (R07603, EC 1.2.4.4). Catalysed by 2-oxoisovalerate dehydrogenase E1 component subunit alpha: H3Z74_19185; 2-oxoisovalerate dehydrogenase E1 component subunit beta: H3Z74_19180.
* Enzyme N6-(lipoyl)lysine + 2-Methyl-1-hydroxybutyl-ThPP => [Dihydrolipoyllysine-residue (2-methylpropanoyl)transferase] S-(2-methylbutanoyl)dihydrolipoyllysine + Thiamin diphosphate. 2-Methyl-1-hydroxybutyl-ThPP + Enzyme N6-(lipoyl)lysine <=> [Dihydrolipoyllysine-residue (2-methylpropanoyl)transferase] S-(2-methylbutanoyl)dihydrolipoyllysine + Thiamin diphosphate (R07604, EC 1.2.4.4). Catalysed by 2-oxoisovalerate dehydrogenase E1 component subunit alpha: H3Z74_19185; 2-oxoisovalerate dehydrogenase E1 component subunit beta: H3Z74_19180.
* [Dihydrolipoyllysine-residue (2-methylpropanoyl)transferase] S-(2-methylbutanoyl)dihydrolipoyllysine => (S)-2-Methylbutanoyl-CoA + Enzyme N6-(dihydrolipoyl)lysine. (S)-2-Methylbutanoyl-CoA + Enzyme N6-(dihydrolipoyl)lysine <=> CoA + [Dihydrolipoyllysine-residue (2-methylpropanoyl)transferase] S-(2-methylbutanoyl)dihydrolipoyllysine (R03174, EC 2.3.1.168). Catalysed by 2-oxoisovalerate dehydrogenase E2 component (dihydrolipoyl transacylase): H3Z74_19175.
* (S)-2-Methylbutanoyl-CoA => 2-Methylbut-2-enoyl-CoA. (S)-2-Methylbutanoyl-CoA + Acceptor <=> 2-Methylbut-2-enoyl-CoA + Reduced acceptor (R03172, EC 1.3.8.7). Catalysed by acyl-CoA dehydrogenase: H3Z74_06285, H3Z74_11000, H3Z74_19195.
* 2-Methylbut-2-enoyl-CoA => (2S,3S)-3-Hydroxy-2-methylbutanoyl-CoA. (2S,3S)-3-Hydroxy-2-methylbutanoyl-CoA <=> 2-Methylbut-2-enoyl-CoA + H2O (R04204, EC 4.2.1.17). Catalysed by enoyl-CoA hydratase: H3Z74_13695.
* 2-Methylacetoacetyl-CoA => Propanoyl-CoA + Acetyl-CoA. Propanoyl-CoA + Acetyl-CoA <=> CoA + 2-Methylacetoacetyl-CoA (R00927, EC 2.3.1.16). Catalysed by acetyl-CoA acyltransferase: H3Z74_00610, H3Z74_12120, H3Z74_19240.
* Acetyl-CoA <=> Acetoacetyl-CoA. 2 Acetyl-CoA <=> CoA + Acetoacetyl-CoA (R00238, EC 2.3.1.16, 2.3.1.9). Catalysed by acetyl-CoA C-acetyltransferase: H3Z74_00610, H3Z74_12120, H3Z74_19240, H3Z74_06040, H3Z74_06265, H3Z74_06700, H3Z74_06735, H3Z74_10260, H3Z74_13660.
* Acetyl-CoA + Acetoacetyl-CoA => (S)-3-Hydroxy-3-methylglutaryl-CoA. (S)-3-Hydroxy-3-methylglutaryl-CoA + CoA <=> Acetyl-CoA + H2O + Acetoacetyl-CoA (R01978, EC 2.3.3.10). Catalysed by hydroxymethylglutaryl-CoA synthase: H3Z74_06260.
* [Dihydrolipoyllysine-residue (2-methylpropanoyl)transferase] S-(2-methylpropanoyl)dihydrolipoyllysine => 2-Methylpropanoyl-CoA + Enzyme N6-(dihydrolipoyl)lysine. 2-Methylpropanoyl-CoA + Enzyme N6-(dihydrolipoyl)lysine <=> CoA + [Dihydrolipoyllysine-residue (2-methylpropanoyl)transferase] S-(2-methylpropanoyl)dihydrolipoyllysine (R02662, EC 2.3.1.168). Catalysed by 2-oxoisovalerate dehydrogenase E2 component (dihydrolipoyl transacylase): H3Z74_19175.
* 2-Methylpropanoyl-CoA => 2-Methylprop-2-enoyl-CoA. 2-Methylpropanoyl-CoA + Acceptor <=> 2-Methylprop-2-enoyl-CoA + Reduced acceptor (R02661, EC 1.3.8.7). Catalysed by acyl-CoA dehydrogenase: H3Z74_06285, H3Z74_11000, H3Z74_19195.
* 2-Methylprop-2-enoyl-CoA => (S)-3-Hydroxyisobutyryl-CoA. 2-Methylprop-2-enoyl-CoA + H2O <=> (S)-3-Hydroxyisobutyryl-CoA (R04224, EC 4.2.1.17). Catalysed by enoyl-CoA hydratase: H3Z74_13695.
* (S)-3-Hydroxyisobutyrate <=> (S)-Methylmalonate semialdehyde. (S)-3-Hydroxyisobutyrate + NAD+ <=> (S)-Methylmalonate semialdehyde + NADH + H+ (R05066, EC 1.1.1.31). Catalysed by 3-hydroxyisobutyrate dehydrogenase: mmsB (H3Z74_13690), H3Z74_24180.
* (S)-Methylmalonate semialdehyde => Methylmalonate. (S)-Methylmalonate semialdehyde + NAD+ + H2O <=> Methylmalonate + NADH + H+ (R03869, EC 1.2.1.3). Catalysed by aldehyde dehydrogenase (NAD+): H3Z74_12020.
* 3-Methylcrotonyl-CoA <=> 3-Hydroxyisovaleryl-CoA. 3-Hydroxyisovaleryl-CoA <=> 3-Methylcrotonyl-CoA + H2O (R04137, EC 4.2.1.17). Catalysed by enoyl-CoA hydratase: H3Z74_13695.
* Acetoacetate <=> Acetoacetyl-CoA. Succinyl-CoA + Acetoacetate <=> Succinate + Acetoacetyl-CoA (R00410, EC 2.8.3.5). Catalysed by 3-oxoacid CoA-transferase subunit A: H3Z74_03595; 3-oxoacid CoA-transferase subunit B: H3Z74_03580.
* L-Valine <=> 3-Methyl-2-oxobutanoic acid. L-Valine + 2-Oxoglutarate <=> 3-Methyl-2-oxobutanoic acid + L-Glutamate (R01214, EC 2.6.1.42). Catalysed by branched-chain amino acid aminotransferase: H3Z74_11725.
* L-Valine <=> 3-Methyl-2-oxobutanoic acid. L-Valine + H2O + NAD+ <=> 3-Methyl-2-oxobutanoic acid + Ammonia + NADH + H+ (R01434, EC 1.4.1.9). Catalysed by leucine dehydrogenase: H3Z74_07150, H3Z74_14985.
* 2-Methyl-3-oxopropanoate => Propanoyl-CoA. 2-Methyl-3-oxopropanoate + CoA + NAD+ <=> Propanoyl-CoA + CO2 + NADH + H+ (R00922, EC 1.2.1.27). Catalysed by malonate-semialdehyde dehydrogenase (acetylating) / methylmalonate-semialdehyde dehydrogenase: H3Z74_13750.
* L-Isoleucine <=> (S)-3-Methyl-2-oxopentanoic acid. L-Isoleucine + 2-Oxoglutarate <=> (S)-3-Methyl-2-oxopentanoic acid + L-Glutamate (R02199, EC 2.6.1.42). Catalysed by branched-chain amino acid aminotransferase: H3Z74_11725.

[Modules complete in this genome]
* Propanoyl-CoA metabolism, propanoyl-CoA => succinyl-CoA (M00741)
